Phospholipid metabolism in Epidermidibacterium keratini

Class: Lipid metabolism. Proteins placed by automatic annotation (unreviewed entries).

Other members. Genes: pgsA (EK0264_17615, A0A7L4YRP1), EK0264_19100 (A0A7L4YUY1)
